# GnRH signaling pathway - Strigops habroptila (Kakapo)
KEGG pathway shab04912
Organism: Strigops habroptila (Kakapo) (Eukaryotes > Animals > Birds > Psittaciformes)
Genes are placed on KEGG's reference pathway by orthology. The organism may not use every step.
Class: Organismal Systems > Endocrine system

Gonadotropin-releasing hormone (GnRH) secretion from the hypothalamus acts upon its receptor in the anterior pituitary to regulate the production and release of the gonadotropins, LH and FSH. The GnRHR is coupled to Gq/11 proteins to activate phospholipase C which transmits its signal to diacylglycerol (DAG) and inositol 1,4,5-trisphosphate (IP3). DAG activates the intracellular protein kinase C (PKC) pathway and IP3 stimulates release of intracellular calcium. In addition to the classical Gq/11, coupling of Gs is occasionally observed in a cell-specific fashion. Signaling downstream of protein kinase C (PKC) leads to transactivation of the epidermal growth factor (EGF) receptor and activation of mitogen-activated protein kinases (MAPKs), including extracellular-signal-regulated kinase (ERK), Jun N-terminal kinase (JNK) and p38 MAPK. Active MAPKs translocate to the nucleus, resulting in activation of transcription factors and rapid induction of early genes.

## Interactions and regulation (reference wiring, genes placed by orthology)
* GNRH1 activates 115612790 [GNRHR]/115612950 [GNRHR].
* 115612790 [GNRHR]/115612950 [GNRHR] activates GNAS and 115619152 [GNAQ]/115619403 [GNAQ]/115618049 [GNA11].
* GNAS activates ADCY1 group (ADCY1, ADCY2, ADCY3, ADCY5, ADCY6, ADCY7, ADCY8, ADCY9).
* ADCY1 group is linked to PRKACB/115603010 [PKA] via 3',5'-Cyclic AMP.
* PRKACB/115603010 [PKA] activates ATF4 by phosphorylation.
* 115619152 [GNAQ]/115619403 [GNAQ]/115618049 [GNA11] activates PLCB2/PLCB4/PLCB1.
* PLCB2/PLCB4/PLCB1 is linked to ITPR1/ITPR2/ITPR3 via D-myo-Inositol 1,4,5-trisphosphate.
* PLCB2/PLCB4/PLCB1 is linked to PRKCA/PRKCB/PRKCD via Diacylglycerol.
* ITPR1/ITPR2/ITPR3 is linked to CALML4 group (CALML4, CALM1, CALM2, 115605423 [CALM]) via Calcium cation.
* CALML4 group activates CAMK2D group (CAMK2D, CAMK2B, CAMK2G, CAMK2A).
* PRKCA/PRKCB/PRKCD acts indirectly on MAP3K1 group (MAP3K1, MAP3K2, MAP3K3, MAP3K4, 115609418 [MAP3K3]), PLA2G4A group (PLA2G4A, PLA2G4C, PLA2G4F, 115606022 [PLA2G4], 115606023 [PLA2G4], 115607297 [PLA2G4], 115607298 [PLA2G4], 115607299 [PLA2G4], 115607300 [PLA2G4], 115607301 [PLA2G4], 115607302 [PLA2G4]), PLD1, SRC and PTK2B.
* PRKCA/PRKCB/PRKCD activates RAF1 by phosphorylation.
* MAP3K1 group activates MAP2K6/115607143 [MAP2K3] by phosphorylation.
* MAP2K6/115607143 [MAP2K3] activates MAPK12 group (MAPK12, MAPK11, MAPK13, MAPK14) by phosphorylation.
* SRC acts indirectly on CDC42.
* SRC activates EGFR by phosphorylation.
* SRC indirectly activates HRAS/NRAS.
* CDC42 acts indirectly on MAP3K1.
* MAP3K1 activates MAP2K4/MAP2K7 by phosphorylation.
* MAP2K4/MAP2K7 activates MAPK10/MAPK8/MAPK9 by phosphorylation.
* MAPK10/MAPK8/MAPK9 activates JUN by phosphorylation.
* EGFR activates GRB2.
* GRB2 activates SOS2/SOS1.
* SOS2/SOS1 activates HRAS/NRAS.
* HRAS/NRAS activates RAF1.
* RAF1 activates MAP2K1/MAP2K2 by phosphorylation.
* MAP2K1/MAP2K2 activates MAPK1 by phosphorylation.
* MAPK1 activates EGR1 by phosphorylation.
* MMP2/115619032 [MMP2] activates HBEGF.
* HBEGF activates EGFR.

## Genes
* GNRH1 (115618395): progonadoliberin-1 [K05252]
* 115612790: gonadotropin-releasing hormone II receptor-like [K04280]
* 115612950: putative gonadotropin-releasing hormone II receptor [K04280]
* GNAS (115615081): guanine nucleotide-binding protein G(s) subunit alpha [K04632]
* ADCY1 (115612821): adenylate cyclase type 1 [K08041; EC 4.6.1.1]
* ADCY2 (115614173): adenylate cyclase type 2 isoform X1 [K08042; EC 4.6.1.1]
* ADCY3 (115610050): adenylate cyclase type 3 isoform X1 [K08043; EC 4.6.1.1]
* ADCY5 (115608320): adenylate cyclase type 5 isoform X1 [K08045; EC 4.6.1.1]
* ADCY6 (115618663): adenylate cyclase type 6 [K08046; EC 4.6.1.1]
* ADCY7 (115601291): adenylate cyclase type 7 isoform X1 [K08047; EC 4.6.1.1]
* ADCY8 (115616417): LOW QUALITY PROTEIN: adenylate cyclase type 8 [K08048; EC 4.6.1.1]
* ADCY9 (115607555): adenylate cyclase type 9 isoform X1 [K08049; EC 4.6.1.1]
* PRKACB (115612311): cAMP-dependent protein kinase catalytic subunit beta isoform X1 [K04345; EC 2.7.11.11]
* 115603010: cAMP-dependent protein kinase catalytic subunit alpha-like isoform X1 [K04345; EC 2.7.11.11]
* ATF4 (115605443): cyclic AMP-dependent transcription factor ATF-4 [K04374]
* 115619152: LOW QUALITY PROTEIN: guanine nucleotide-binding protein G(q) subunit alpha-like [K04634]
* 115619403: guanine nucleotide-binding protein G(q) subunit alpha isoform X1 [K04634]
* 115618049: guanine nucleotide-binding protein subunit alpha-11 [K04635]
* PLCB2 (115606933): 1-phosphatidylinositol 4,5-bisphosphate phosphodiesterase beta-2 isoform X1 [K05858; EC 3.1.4.11]
* PLCB4 (115609999): 1-phosphatidylinositol 4,5-bisphosphate phosphodiesterase beta-4 isoform X1 [K05858; EC 3.1.4.11]
* PLCB1 (115610001): 1-phosphatidylinositol 4,5-bisphosphate phosphodiesterase beta-1 isoform X1 [K05858; EC 3.1.4.11]
* ITPR1 (115614357): inositol 1,4,5-trisphosphate receptor type 1 isoform X1 [K04958]
* ITPR2 (115604669): inositol 1,4,5-trisphosphate receptor type 2 isoform X1 [K04959]
* ITPR3 (115602289): inositol 1,4,5-trisphosphate receptor type 3 [K04960]
* 115605423: calmodulin, striated muscle [K02183]
* CALML4 (115612722): calmodulin-like protein 4 isoform X1 [K02183]
* CALM1 (115607428): calmodulin-1 [K02183]
* CALM2 (115613433): LOW QUALITY PROTEIN: calmodulin-2 [K02183]
* CAMK2D (115605492): calcium/calmodulin-dependent protein kinase type II subunit delta isoform X1 [K04515; EC 2.7.11.17]
* CAMK2B (115618510): calcium/calmodulin-dependent protein kinase type II subunit beta isoform X1 [K04515; EC 2.7.11.17]
* CAMK2G (115609132): calcium/calmodulin-dependent protein kinase type II subunit gamma isoform X1 [K04515; EC 2.7.11.17]
* CAMK2A (115615443): calcium/calmodulin-dependent protein kinase type II subunit alpha isoform X1 [K04515; EC 2.7.11.17]
* PRKCA (115616723): protein kinase C alpha type [K02677; EC 2.7.11.13]
* PRKCB (115606584): protein kinase C beta type isoform X1 [K19662; EC 2.7.11.13]
* PRKCD (115614174): protein kinase C delta type isoform X1 [K06068; EC 2.7.11.13]
* CACNA1C (115605742): voltage-dependent L-type calcium channel subunit alpha-1C isoform X1 [K04850]
* CACNA1D (115614870): voltage-dependent L-type calcium channel subunit alpha-1D isoform X1 [K04851]
* CACNA1S (115602452): voltage-dependent L-type calcium channel subunit alpha-1S [K04857]
* MAP3K1 (115619838): mitogen-activated protein kinase kinase kinase 1 isoform X1 [K04416; EC 2.7.11.25]
* MAP3K2 (115607962): mitogen-activated protein kinase kinase kinase 2 isoform X1 [K04420; EC 2.7.11.25]
* MAP3K3 (115617902): mitogen-activated protein kinase kinase kinase 3 isoform X1 [K04421; EC 2.7.11.25]
* 115609418: mitogen-activated protein kinase kinase kinase 3-like isoform X1 [K04421; EC 2.7.11.25]
* MAP3K4 (115613582): LOW QUALITY PROTEIN: mitogen-activated protein kinase kinase kinase 4 [K04428; EC 2.7.11.25]
* 115607143: dual specificity mitogen-activated protein kinase kinase 3-like isoform X1 [K04432; EC 2.7.12.2]
* MAP2K6 (115616735): dual specificity mitogen-activated protein kinase kinase 6 isoform X1 [K04433; EC 2.7.12.2]
* MAPK12 (115604848): mitogen-activated protein kinase 12 isoform X1 [K04441; EC 2.7.11.24]
* MAPK11 (115604850): mitogen-activated protein kinase 11 isoform X1 [K04441; EC 2.7.11.24]
* MAPK13 (115602374): mitogen-activated protein kinase 13 isoform X1 [K04441; EC 2.7.11.24]
* MAPK14 (115602375): mitogen-activated protein kinase 14 isoform X1 [K04441; EC 2.7.11.24]
* PLA2G4A (115611589): cytosolic phospholipase A2 [K16342; EC 3.1.1.4]
* 115606022: cytosolic phospholipase A2 beta-like [K16342; EC 3.1.1.4]
* 115606023: cytosolic phospholipase A2 epsilon-like [K16342; EC 3.1.1.4]
* PLA2G4C (115617643): cytosolic phospholipase A2 gamma isoform X1 [K16342; EC 3.1.1.4]
* PLA2G4F (115606494): cytosolic phospholipase A2 zeta isoform X1 [K16342; EC 3.1.1.4]
* 115607297: cytosolic phospholipase A2 epsilon-like [K16342; EC 3.1.1.4]
* 115607298: cytosolic phospholipase A2 epsilon-like [K16342; EC 3.1.1.4]
* 115607299: cytosolic phospholipase A2 epsilon-like [K16342; EC 3.1.1.4]
* 115607300: cytosolic phospholipase A2 epsilon-like [K16342; EC 3.1.1.4]
* 115607301: cytosolic phospholipase A2 epsilon-like [K16342; EC 3.1.1.4]
* 115607302: cytosolic phospholipase A2 epsilon-like [K16342; EC 3.1.1.4]
* PLD1 (115611611): phospholipase D1 isoform X1 [K01115; EC 3.1.4.4]
* SRC (115615139): proto-oncogene tyrosine-protein kinase Src isoform X1 [K05704; EC 2.7.10.2]
* CDC42 (115617517): cell division control protein 42 homolog isoform X1 [K04393]
* MAP2K4 (115616509): dual specificity mitogen-activated protein kinase kinase 4 isoform X1 [K04430; EC 2.7.12.2]
* MAP2K7 (115603011): dual specificity mitogen-activated protein kinase kinase 7 isoform X1 [K04431; EC 2.7.12.2]
* MAPK10 (115610508): mitogen-activated protein kinase 10 isoform X1 [K04440; EC 2.7.11.24]
* MAPK8 (115608097): mitogen-activated protein kinase 8 isoform X1 [K04440; EC 2.7.11.24]
* MAPK9 (115615620): mitogen-activated protein kinase 9 isoform X1 [K04440; EC 2.7.11.24]
* JUN (115611576): transcription factor AP-1 [K04448]
* CGA (115609626): glycoprotein hormones alpha chain isoform X1 [K08522]
* FSHB (115606906): follitropin subunit beta [K05250]
* PTK2B (115609824): protein-tyrosine kinase 2-beta isoform X1 [K05871; EC 2.7.10.2]
* MMP2 (115600940): 72 kDa type IV collagenase [K01398; EC 3.4.24.24]
* 115619032: LOW QUALITY PROTEIN: 72 kDa type IV collagenase-like [K01398; EC 3.4.24.24]
* HBEGF (115615555): proheparin-binding EGF-like growth factor [K08523]
* EGFR (115604109): epidermal growth factor receptor [K04361; EC 2.7.10.1]
* GRB2 (115616466): growth factor receptor-bound protein 2 [K04364]
* SOS2 (115606686): son of sevenless homolog 2 [K03099]
* SOS1 (115609915): son of sevenless homolog 1 isoform X1 [K03099]
* HRAS (115607639): GTPase HRas [K02833]
* NRAS (115602282): GTPase NRas [K07828]
* RAF1 (115614046): RAF proto-oncogene serine/threonine-protein kinase isoform X1 [K04366; EC 2.7.11.1]
* MAP2K1 (115612648): dual specificity mitogen-activated protein kinase kinase 1 [K04368; EC 2.7.12.2]
* MAP2K2 (115618167): dual specificity mitogen-activated protein kinase kinase 2 [K04369; EC 2.7.12.2]
* MAPK1 (115614282): mitogen-activated protein kinase 1 [K04371; EC 2.7.11.24]
* EGR1 (115615966): early growth response protein 1 [K09203]

## Compounds on the reference map, across all species
Calcium cation; Diacylglycerol; Arachidonate; Phosphatidate; 3',5'-Cyclic AMP; D-myo-Inositol 1,4,5-trisphosphate

## Related pathways
* MAPK signaling pathway; Calcium signaling pathway; Cytokine-cytokine receptor interaction; Neuroactive ligand-receptor interaction
